MapMan bin: Cytoskeleton organisation > actin and tubulin folding > Prefoldin co-chaperone complex
Species: Oropetium thomaeum
Database: MapMan bin assignment (PLAZA 5.0)
Identifier: 20.3.2
Parent bin: Cytoskeleton organisation > actin and tubulin folding
Child terms with annotated genes: Cytoskeleton organisation > actin and tubulin folding > Prefoldin co-chaperone complex > component PFD1 (1); Cytoskeleton organisation > actin and tubulin folding > Prefoldin co-chaperone complex > component PFD3 (1); Cytoskeleton organisation > actin and tubulin folding > Prefoldin co-chaperone complex > component PFD4 (1); Cytoskeleton organisation > actin and tubulin folding > Prefoldin co-chaperone complex > component PFD5 (1); Cytoskeleton organisation > actin and tubulin folding > Prefoldin co-chaperone complex > component PFD6 (1)

Cytoskeleton organisation > actin and tubulin folding > Prefoldin co-chaperone complex > component PFD1 (1):
Ot_Chr1_g11149

Cytoskeleton organisation > actin and tubulin folding > Prefoldin co-chaperone complex > component PFD3 (1):
Ot_Chr10_g21857

Cytoskeleton organisation > actin and tubulin folding > Prefoldin co-chaperone complex > component PFD4 (1):
Ot_Chr4_g08427

Cytoskeleton organisation > actin and tubulin folding > Prefoldin co-chaperone complex > component PFD5 (1):
Ot_Chr1_g11071

Cytoskeleton organisation > actin and tubulin folding > Prefoldin co-chaperone complex > component PFD6 (1):
Ot_Chr1_g19026
